A KEGG organism pathway
Organism: Streptomyces collinus (Prokaryotes > Bacteria > Actinomycetota > Streptomyces)
The steps and any description are KEGG's general ones. This genome's genes are matched to them by orthology.
Only part of this genome's gene assignments is listed here.

Genes:
  dnaK1 (B446_19915): molecular chaperone DnaK [K04043]
  dnaK2 (B446_30060): molecular chaperone DnaK [K04043]
  hscA (B446_31635): molecular chaperone HscA [K04043]
  groEL2 (B446_17480): chaperonin GroEL [K04077; EC 5.6.1.7]
  groEL1 (B446_22340): chaperonin GroEL [K04077; EC 5.6.1.7]
  B446_02330: heat shock protein 90 [K04079]
  B446_t35314: tRNA-Met [K14230]
  B446_t35354: tRNA-Met [K14230]
  B446_t35400: tRNA-Met [K14230]
  B446_t35406: tRNA-Met [K14230]
  B446_t35408: tRNA-Met [K14230]

The pathway described above: Integrated stress response (ISR) signaling pathway - Streptomyces collinus
KEGG pathway sci04156
Class: Cellular Processes > Cell growth and death
